# Photosynthesis > photophosphorylation > photosystem II > PS-II complex > component PsbR

Organism: Lupinus albus
Source: MapMan bin assignment (PLAZA 5.0)

Genes assigned to this bin (3):
- Lalb_Chr03g0031561
- Lalb_Chr25g0285191
- Lalb_Chr01g0015971

Identifier: 1.1.1.2.8
Parent bin: Photosynthesis > photophosphorylation > photosystem II > PS-II complex
